Pantothenate and CoA biosynthesis - Desulfoglaeba alkanexedens
KEGG pathway dax00770
Organism: Desulfoglaeba alkanexedens (Prokaryotes > Bacteria > Thermodesulfobacteriota > Desulfoglaeba)
Projected from a reference pathway through KEGG orthologs, so not all of it need apply to this organism.
Class: Metabolism > Metabolism of cofactors and vitamins

## Pantothenate biosynthesis, valine/L-aspartate => pantothenate (module M00119, complete in this genome)
(1) L-Valine <=> 3-Methyl-2-oxobutanoic acid. L-Valine + 2-Oxoglutarate <=> 3-Methyl-2-oxobutanoic acid + L-Glutamate (R01214, EC 2.6.1.42). Catalysed by branched-chain amino acid aminotransferase: FDQ92_09855, FDQ92_12185.
(2) 3-Methyl-2-oxobutanoic acid => 2-Dehydropantoate. 5,10-Methylenetetrahydrofolate + 3-Methyl-2-oxobutanoic acid + H2O <=> Tetrahydrofolate + 2-Dehydropantoate (R01226, EC 2.1.2.11). Catalysed by 3-methyl-2-oxobutanoate hydroxymethyltransferase: panB (FDQ92_11750).
(3) 2-Dehydropantoate <=> (R)-Pantoate. (R)-Pantoate + NADP+ <=> 2-Dehydropantoate + NADPH + H+ (R02472, EC 1.1.1.169). Catalysed by 2-dehydropantoate 2-reductase: FDQ92_11755, FDQ92_04330.
(4) New starting compound: L-Aspartate => beta-Alanine. L-Aspartate <=> beta-Alanine + CO2 (R00489, EC 4.1.1.11). Catalysed by aspartate 1-decarboxylase: FDQ92_14305.
(5) (R)-Pantoate + beta-Alanine => Pantothenate. ATP + (R)-Pantoate + beta-Alanine <=> AMP + Diphosphate + Pantothenate (R02473, EC 6.3.2.1). Catalysed by pantoate--beta-alanine ligase: FDQ92_14300.

## Coenzyme A biosynthesis, pantothenate => CoA (module M00120, complete in this genome)
(1) Pantothenate => D-4'-Phosphopantothenate. ATP + Pantothenate <=> ADP + D-4'-Phosphopantothenate (R03018, EC 2.7.1.33). Catalysed by type III pantothenate kinase: FDQ92_12150.
(2) D-4'-Phosphopantothenate => (R)-4'-Phosphopantothenoyl-L-cysteine. CTP + D-4'-Phosphopantothenate + L-Cysteine <=> CMP + Diphosphate + (R)-4'-Phosphopantothenoyl-L-cysteine (R04231, EC 6.3.2.5). Catalysed by phosphopantothenoylcysteine decarboxylase / phosphopantothenate---cysteine ligase: coaBC (FDQ92_02750).
(3) (R)-4'-Phosphopantothenoyl-L-cysteine => Pantetheine 4'-phosphate. (R)-4'-Phosphopantothenoyl-L-cysteine <=> Pantetheine 4'-phosphate + CO2 (R03269, EC 4.1.1.36). Catalysed by phosphopantothenoylcysteine decarboxylase / phosphopantothenate---cysteine ligase: coaBC.
(4) Pantetheine 4'-phosphate <=> Dephospho-CoA. ATP + Pantetheine 4'-phosphate <=> Diphosphate + Dephospho-CoA (R03035, EC 2.7.7.3). Catalysed by pantetheine-phosphate adenylyltransferase: coaD (FDQ92_02870).
(5) Dephospho-CoA => CoA. ATP + Dephospho-CoA <=> ADP + CoA (R00130, EC 2.7.1.24). Catalysed by dephospho-CoA kinase: FDQ92_09635.

## Further reactions
- CoA + Apo-[acyl-carrier protein] => Acyl-carrier protein + Adenosine 3',5'-bisphosphate. CoA + Apo-[acyl-carrier protein] <=> Adenosine 3',5'-bisphosphate + Acyl-carrier protein (R01625, EC 2.7.8.7). Catalysed by holo-[acyl-carrier protein] synthase: acpS (FDQ92_02380).
- Pyruvate => (S)-2-Acetolactate. (S)-2-Acetolactate + CO2 <=> 2 Pyruvate (R00226, EC 2.2.1.6). Catalysed by acetolactate synthase I/II/III large subunit: ilvB (FDQ92_02920); acetolactate synthase I/III small subunit: ilvN (FDQ92_02915).
- (S)-2-Acetolactate => (R)-2,3-Dihydroxy-3-methylbutanoate. (R)-2,3-Dihydroxy-3-methylbutanoate + NADP+ <=> (S)-2-Acetolactate + NADPH + H+ (R04439, EC 1.1.1.86). Catalysed by ketol-acid reductoisomerase: ilvC (FDQ92_02910).
- (R)-2,3-Dihydroxy-3-methylbutanoate => 3-Methyl-2-oxobutanoic acid. (R)-2,3-Dihydroxy-3-methylbutanoate <=> 3-Methyl-2-oxobutanoic acid + H2O (R04441, EC 4.2.1.9). Catalysed by dihydroxy-acid dehydratase: ilvD (FDQ92_03240).
- Pantetheine => Pantetheine 4'-phosphate. ATP + Pantetheine <=> ADP + Pantetheine 4'-phosphate (R02971, EC 2.7.1.33). Catalysed by type III pantothenate kinase: FDQ92_12150.
- N-((R)-Pantothenoyl)-L-cysteine => (R)-4'-Phosphopantothenoyl-L-cysteine. ATP + N-((R)-Pantothenoyl)-L-cysteine <=> ADP + (R)-4'-Phosphopantothenoyl-L-cysteine (R04391, EC 2.7.1.33). Catalysed by type III pantothenate kinase: FDQ92_12150.

## Modules complete in this genome
- Valine/isoleucine biosynthesis, pyruvate => valine / 2-oxobutanoate => isoleucine (M00019)
- Pantothenate biosynthesis, valine/L-aspartate => pantothenate (M00119)
- Coenzyme A biosynthesis, pantothenate => CoA (M00120)
